Pathway: beta-Alanine metabolism - Allostella humosa
KEGG pathway shum00410
Organism: Allostella humosa (Prokaryotes > Bacteria > Alphaproteobacteria > Allostella)
Genes are placed on KEGG's reference pathway by orthology. The organism may not use every step.
Class: Metabolism > Metabolism of other amino acids

[Reactions]
* Propanoyl-CoA <=> Propenoyl-CoA. Electron-transferring flavoprotein + Propanoyl-CoA <=> Reduced electron-transferring flavoprotein + Propenoyl-CoA (R04432, EC 1.3.8.1). Catalysed by butyryl-CoA dehydrogenase: mmgC (STHU_08880).
* Propenoyl-CoA <=> 3-Hydroxypropionyl-CoA. 3-Hydroxypropionyl-CoA <=> Propenoyl-CoA + H2O (R03045, EC 4.2.1.17). Catalysed by enoyl-CoA hydratase: STHU_55550.
* 3-Oxopropanoate => Acetyl-CoA. 3-Oxopropanoate + CoA + NAD+ <=> Acetyl-CoA + CO2 + NADH + H+ (R00705, EC 1.2.1.18, 1.2.1.27). Catalysed by malonate-semialdehyde dehydrogenase (acetylating) / methylmalonate-semialdehyde dehydrogenase: mmsA-1 (STHU_36620).
* 3-Oxopropanoate => Acetyl-CoA. 3-Oxopropanoate + CoA + NADP+ <=> Acetyl-CoA + CO2 + NADPH + H+ (R00706, EC 1.2.1.18). Catalysed by malonate-semialdehyde dehydrogenase (acetylating) / methylmalonate-semialdehyde dehydrogenase: mmsA-1.
* 3-Oxopropanoate <=> beta-Alanine. L-Alanine + 3-Oxopropanoate <=> Pyruvate + beta-Alanine (R00907, EC 2.6.1.18). Catalysed by beta-alanine--pyruvate transaminase: STHU_05220, STHU_36450.
* Malonyl-CoA => Acetyl-CoA. Malonyl-CoA <=> Acetyl-CoA + CO2 (R00233, EC 4.1.1.9). Catalysed by malonyl-CoA decarboxylase: STHU_27200.
* 5,6-Dihydrouracil <=> 3-Ureidopropionate. 5,6-Dihydrouracil + H2O <=> 3-Ureidopropionate (R02269, EC 3.5.2.2). Catalysed by dihydropyrimidinase: STHU_24670.
* 3-Ureidopropionate <=> beta-Alanine. 3-Ureidopropionate + H2O <=> beta-Alanine + CO2 + Ammonia (R00905, EC 3.5.1.6). Catalysed by beta-ureidopropionase / N-carbamoyl-L-amino-acid hydrolase: amaB_1 (STHU_10350), amaB_2 (STHU_11710), STHU_22470, STHU_25370, STHU_48100.
* 3-Aminopropanal => beta-Alanine. 3-Aminopropanal + NAD+ + H2O <=> beta-Alanine + NADH + H+ (R00904, EC 1.2.1.3). Catalysed by aldehyde dehydrogenase (NAD+): STHU_10400, STHU_24200, STHU_38540.
* 4-Aminobutyraldehyde => 4-Aminobutanoate. 4-Aminobutyraldehyde + NAD+ + H2O <=> 4-Aminobutanoate + NADH + H+ (R02549, EC 1.2.1.3). Catalysed by aldehyde dehydrogenase (NAD+): STHU_10400, STHU_24200, STHU_38540.
* 1,3-Diaminopropane => 3-Aminopropanal. 1,3-Diaminopropane + Oxygen + H2O <=> 3-Aminopropanal + Ammonia + Hydrogen peroxide (R03139, EC 1.4.3.21). Catalysed by primary-amine oxidase: STHU_23440.
